Organism: Calamus simplicifolius
Source: MapMan bin assignment (PLAZA 5.0)

Genes assigned to this bin (2):
- CALSI_Maker00010278
- CALSI_Maker00034992

MapMan bin: Chromatin organisation > DNA methylation > ROS1-mediated DNA demethylation > ROS1-recruitment complex > transposon-derived factor HDP2
Identifier: 12.5.3.2.5
Parent bin: Chromatin organisation > DNA methylation > ROS1-mediated DNA demethylation > ROS1-recruitment complex
